Organism: Zea mays CML228
Source: MaizeGDB_E2P2_CML228 E2P2 pathway table (computationally predicted pathway/genome database)

Reactions in order:
1. L-alanine + 2-oxoglutarate <=> pyruvate + L-glutamate (EC 2.6.1.2)
   enzyme: alanine transaminase, encoded by Zm00022ab008430, Zm00022ab028950, Zm00022ab048890, Zm00022ab110770, Zm00022ab119640, Zm00022ab160720, Zm00022ab227020, Zm00022ab227030, Zm00022ab319520, Zm00022ab333340, Zm00022ab453650
2. L-glutamate + H2O + NAD+ => 2-oxoglutarate + ammonium + NADH + H+ (EC 1.4.1.2)
   enzyme: glutamate dehydrogenase, encoded by Zm00022ab060980
3. pyruvate + NADH + H+ <=> (R)-lactate + NAD+ (EC 1.1.1.28)
   no enzyme is linked to this step in the database
   follows step 1

Genes (12): Zm00022ab008430, Zm00022ab028950, Zm00022ab048890, Zm00022ab110770, Zm00022ab119640, Zm00022ab160720, Zm00022ab227020, Zm00022ab227030, Zm00022ab319520, Zm00022ab333340, Zm00022ab453650, Zm00022ab060980

The pathway described above is: L-alanine degradation II (to D-lactate)

Identifier: ALACAT2-PWY
Pathway class: L-alanine Degradation
Evidence in the reference record: computational

Summary (from the reference record of this pathway):
Summary from MetaCyc: Some anaerobic bacteria can ferment amino acids. [Clostridium] propionicum can ferment L-alanine as shown in this pathway and the associated pathway link. The amino group of L-alanine is transferred to 2-oxoglutarate, resulting in the formation of pyruvate and L-glutamate. 2-oxoglutarate is regenerated by NAD-dependent glutamate dehydrogenase, producing ammonia. pyruvate is reduced to (R)-lactate ((R)-lactate), which is subsequently reduced to propanoate. Pyruvate can also be oxidized to acetate and CO2 [PMID 6586495, 12603323, 11784332]. For information about the full pathway, see L-alanine fermentation to propanoate and acetate.
